# Fatty acid biosynthesis - Trichodesmium erythraeum
KEGG pathway ter00061
Organism: Trichodesmium erythraeum (Prokaryotes > Bacteria > Cyanobacteriota > Trichodesmium)
Projected from a reference pathway through KEGG orthologs, so not all of it need apply to this organism.
Class: Metabolism > Lipid metabolism

Fatty acid biosynthesis, elongation (module M00083, complete in this genome)
(1) Acetyl-[acyl-carrier protein] + Malonyl-[acyl-carrier protein] => Acetoacetyl-[acp]. Acetyl-[acyl-carrier protein] + Malonyl-[acyl-carrier protein] <=> Acetoacetyl-[acp] + CO2 + Acyl-carrier protein (R04355, EC 2.3.1.179). Catalysed by 3-oxoacyl-[acyl-carrier-protein] synthase II: Tery_0451, Tery_0510.
(2) Acetoacetyl-[acp] <=> (3R)-3-Hydroxybutanoyl-[acyl-carrier protein]. (3R)-3-Hydroxybutanoyl-[acyl-carrier protein] + NADP+ <=> Acetoacetyl-[acp] + NADPH + H+ (R04533, EC 1.1.1.100). Catalysed by 3-oxoacyl-[acyl-carrier protein] reductase: Tery_3438, Tery_0696, Tery_4543.
(3) (3R)-3-Hydroxybutanoyl-[acyl-carrier protein] <=> But-2-enoyl-[acyl-carrier protein]. (3R)-3-Hydroxybutanoyl-[acyl-carrier protein] <=> But-2-enoyl-[acyl-carrier protein] + H2O (R04428, EC 4.2.1.59). Catalysed by 3-hydroxyacyl-[acyl-carrier-protein] dehydratase: Tery_3319.
(4) But-2-enoyl-[acyl-carrier protein] <=> Butyryl-[acp]. Butyryl-[acp] + NAD+ <=> But-2-enoyl-[acyl-carrier protein] + NADH + H+ (R04429, EC 1.3.1.9). Catalysed by enoyl-[acyl-carrier protein] reductase I: Tery_2024. Alternatively: Butyryl-[acp] + NADP+ <=> But-2-enoyl-[acyl-carrier protein] + NADPH + H+ (R04430, EC 1.3.1.10). Catalysed by enoyl-[acyl-carrier protein] reductase I: Tery_2024.
(5) Butyryl-[acp] + Malonyl-[acyl-carrier protein] => 3-Oxohexanoyl-[acp]. Butyryl-[acp] + Malonyl-[acyl-carrier protein] <=> 3-Oxohexanoyl-[acp] + CO2 + Acyl-carrier protein (R04952, EC 2.3.1.179). Catalysed by 3-oxoacyl-[acyl-carrier-protein] synthase II: Tery_0451, Tery_0510.
(6) 3-Oxohexanoyl-[acp] <=> (3R)-3-Hydroxyhexanoyl-[acyl-carrier protein]. (3R)-3-Hydroxyhexanoyl-[acyl-carrier protein] + NADP+ <=> 3-Oxohexanoyl-[acp] + NADPH + H+ (R04953, EC 1.1.1.100). Catalysed by 3-oxoacyl-[acyl-carrier protein] reductase: Tery_3438, Tery_0696, Tery_4543.
(7) (3R)-3-Hydroxyhexanoyl-[acyl-carrier protein] <=> trans-Hex-2-enoyl-[acp]. (3R)-3-Hydroxyhexanoyl-[acyl-carrier protein] <=> trans-Hex-2-enoyl-[acp] + H2O (R04954, EC 4.2.1.59). Catalysed by 3-hydroxyacyl-[acyl-carrier-protein] dehydratase: Tery_3319.
(8) trans-Hex-2-enoyl-[acp] <=> Hexanoyl-[acp]. Hexanoyl-[acp] + NAD+ <=> trans-Hex-2-enoyl-[acp] + NADH + H+ (R04955, EC 1.3.1.9). Catalysed by enoyl-[acyl-carrier protein] reductase I: Tery_2024. Alternatively: Hexanoyl-[acp] + NADP+ <=> trans-Hex-2-enoyl-[acp] + NADPH + H+ (R04956, EC 1.3.1.10). Catalysed by enoyl-[acyl-carrier protein] reductase I: Tery_2024.
(9) Hexanoyl-[acp] + Malonyl-[acyl-carrier protein] => 3-Oxooctanoyl-[acp]. Hexanoyl-[acp] + Malonyl-[acyl-carrier protein] <=> 3-Oxooctanoyl-[acp] + CO2 + Acyl-carrier protein (R04957, EC 2.3.1.179). Catalysed by 3-oxoacyl-[acyl-carrier-protein] synthase II: Tery_0451, Tery_0510.
(10) 3-Oxooctanoyl-[acp] <=> (3R)-3-Hydroxyoctanoyl-[acyl-carrier protein]. (3R)-3-Hydroxyoctanoyl-[acyl-carrier protein] + NADP+ <=> 3-Oxooctanoyl-[acp] + NADPH + H+ (R04536, EC 1.1.1.100). Catalysed by 3-oxoacyl-[acyl-carrier protein] reductase: Tery_3438, Tery_0696, Tery_4543.
(11) (3R)-3-Hydroxyoctanoyl-[acyl-carrier protein] <=> trans-Oct-2-enoyl-[acp]. (3R)-3-Hydroxyoctanoyl-[acyl-carrier protein] <=> trans-Oct-2-enoyl-[acp] + H2O (R04537, EC 4.2.1.59). Catalysed by 3-hydroxyacyl-[acyl-carrier-protein] dehydratase: Tery_3319.
(12) trans-Oct-2-enoyl-[acp] <=> Octanoyl-[acp]. Octanoyl-[acp] + NAD+ <=> trans-Oct-2-enoyl-[acp] + NADH + H+ (R04958, EC 1.3.1.9). Catalysed by enoyl-[acyl-carrier protein] reductase I: Tery_2024. Alternatively: Octanoyl-[acp] + NADP+ <=> trans-Oct-2-enoyl-[acp] + NADPH + H+ (R04959, EC 1.3.1.10). Catalysed by enoyl-[acyl-carrier protein] reductase I: Tery_2024.
(13) Octanoyl-[acp] + Malonyl-[acyl-carrier protein] => 3-Oxodecanoyl-[acp]. Octanoyl-[acp] + Malonyl-[acyl-carrier protein] <=> 3-Oxodecanoyl-[acp] + CO2 + Acyl-carrier protein (R04960, EC 2.3.1.179). Catalysed by 3-oxoacyl-[acyl-carrier-protein] synthase II: Tery_0451, Tery_0510.
(14) 3-Oxodecanoyl-[acp] <=> (3R)-3-Hydroxydecanoyl-[acyl-carrier protein]. (3R)-3-Hydroxydecanoyl-[acyl-carrier protein] + NADP+ <=> 3-Oxodecanoyl-[acp] + NADPH (R04534, EC 1.1.1.100). Catalysed by 3-oxoacyl-[acyl-carrier protein] reductase: Tery_3438, Tery_0696, Tery_4543.
(15) (3R)-3-Hydroxydecanoyl-[acyl-carrier protein] <=> trans-Dec-2-enoyl-[acp]. (3R)-3-Hydroxydecanoyl-[acyl-carrier protein] <=> trans-Dec-2-enoyl-[acp] + H2O (R04535, EC 4.2.1.59). Catalysed by 3-hydroxyacyl-[acyl-carrier-protein] dehydratase: Tery_3319.
(16) trans-Dec-2-enoyl-[acp] <=> Decanoyl-[acp]. Decanoyl-[acp] + NAD+ <=> trans-Dec-2-enoyl-[acp] + NADH + H+ (R04961, EC 1.3.1.9). Catalysed by enoyl-[acyl-carrier protein] reductase I: Tery_2024. Alternatively: Decanoyl-[acp] + NADP+ <=> trans-Dec-2-enoyl-[acp] + NADPH + H+ (R04962, EC 1.3.1.10). Catalysed by enoyl-[acyl-carrier protein] reductase I: Tery_2024.
(17) Decanoyl-[acp] + Malonyl-[acyl-carrier protein] => 3-Oxododecanoyl-[acp]. Decanoyl-[acp] + Malonyl-[acyl-carrier protein] <=> 3-Oxododecanoyl-[acp] + CO2 + Acyl-carrier protein (R04963, EC 2.3.1.179). Catalysed by 3-oxoacyl-[acyl-carrier-protein] synthase II: Tery_0451, Tery_0510.
(18) 3-Oxododecanoyl-[acp] <=> (3R)-3-Hydroxydodecanoyl-[acyl-carrier protein]. (3R)-3-Hydroxydodecanoyl-[acyl-carrier protein] + NADP+ <=> 3-Oxododecanoyl-[acp] + NADPH + H+ (R04964, EC 1.1.1.100). Catalysed by 3-oxoacyl-[acyl-carrier protein] reductase: Tery_3438, Tery_0696, Tery_4543.
(19) (3R)-3-Hydroxydodecanoyl-[acyl-carrier protein] <=> trans-Dodec-2-enoyl-[acp]. (3R)-3-Hydroxydodecanoyl-[acyl-carrier protein] <=> trans-Dodec-2-enoyl-[acp] + H2O (R04965, EC 4.2.1.59). Catalysed by 3-hydroxyacyl-[acyl-carrier-protein] dehydratase: Tery_3319.
(20) trans-Dodec-2-enoyl-[acp] <=> Dodecanoyl-[acyl-carrier protein]. Dodecanoyl-[acyl-carrier protein] + NAD+ <=> trans-Dodec-2-enoyl-[acp] + NADH + H+ (R04724, EC 1.3.1.9). Catalysed by enoyl-[acyl-carrier protein] reductase I: Tery_2024. Alternatively: Dodecanoyl-[acyl-carrier protein] + NADP+ <=> trans-Dodec-2-enoyl-[acp] + NADPH + H+ (R04725, EC 1.3.1.10). Catalysed by enoyl-[acyl-carrier protein] reductase I: Tery_2024.
(21) Dodecanoyl-[acyl-carrier protein] + Malonyl-[acyl-carrier protein] => 3-Oxotetradecanoyl-[acp]. Dodecanoyl-[acyl-carrier protein] + Malonyl-[acyl-carrier protein] <=> 3-Oxotetradecanoyl-[acp] + CO2 + Acyl-carrier protein (R04726, EC 2.3.1.179). Catalysed by 3-oxoacyl-[acyl-carrier-protein] synthase II: Tery_0451, Tery_0510.
(22) 3-Oxotetradecanoyl-[acp] <=> (3R)-3-Hydroxytetradecanoyl-[acyl-carrier protein]. (3R)-3-Hydroxytetradecanoyl-[acyl-carrier protein] + NADP+ <=> 3-Oxotetradecanoyl-[acp] + NADPH + H+ (R04566, EC 1.1.1.100). Catalysed by 3-oxoacyl-[acyl-carrier protein] reductase: Tery_3438, Tery_0696, Tery_4543.
(23) (3R)-3-Hydroxytetradecanoyl-[acyl-carrier protein] <=> trans-Tetradec-2-enoyl-[acp]. (3R)-3-Hydroxytetradecanoyl-[acyl-carrier protein] <=> trans-Tetradec-2-enoyl-[acp] + H2O (R04568, EC 4.2.1.59). Catalysed by 3-hydroxyacyl-[acyl-carrier-protein] dehydratase: Tery_3319.
(24) trans-Tetradec-2-enoyl-[acp] <=> Tetradecanoyl-[acp]. Tetradecanoyl-[acp] + NAD+ <=> trans-Tetradec-2-enoyl-[acp] + NADH + H+ (R04966, EC 1.3.1.9). Catalysed by enoyl-[acyl-carrier protein] reductase I: Tery_2024. Alternatively: Tetradecanoyl-[acp] + NADP+ <=> trans-Tetradec-2-enoyl-[acp] + NADPH + H+ (R04967, EC 1.3.1.10). Catalysed by enoyl-[acyl-carrier protein] reductase I: Tery_2024.
(25) Tetradecanoyl-[acp] + Malonyl-[acyl-carrier protein] => 3-Oxohexadecanoyl-[acp]. Tetradecanoyl-[acp] + Malonyl-[acyl-carrier protein] <=> 3-Oxohexadecanoyl-[acp] + CO2 + Acyl-carrier protein (R04968, EC 2.3.1.179). Catalysed by 3-oxoacyl-[acyl-carrier-protein] synthase II: Tery_0451, Tery_0510.
(26) 3-Oxohexadecanoyl-[acp] <=> (3R)-3-Hydroxypalmitoyl-[acyl-carrier protein]. (3R)-3-Hydroxypalmitoyl-[acyl-carrier protein] + NADP+ <=> 3-Oxohexadecanoyl-[acp] + NADPH + H+ (R04543, EC 1.1.1.100). Catalysed by 3-oxoacyl-[acyl-carrier protein] reductase: Tery_3438, Tery_0696, Tery_4543.
(27) (3R)-3-Hydroxypalmitoyl-[acyl-carrier protein] <=> trans-Hexadec-2-enoyl-[acp]. (3R)-3-Hydroxypalmitoyl-[acyl-carrier protein] <=> trans-Hexadec-2-enoyl-[acp] + H2O (R04544, EC 4.2.1.59). Catalysed by 3-hydroxyacyl-[acyl-carrier-protein] dehydratase: Tery_3319.
(28) trans-Hexadec-2-enoyl-[acp] <=> Hexadecanoyl-[acp]. Hexadecanoyl-[acp] + NAD+ <=> trans-Hexadec-2-enoyl-[acp] + NADH + H+ (R04969, EC 1.3.1.9). Catalysed by enoyl-[acyl-carrier protein] reductase I: Tery_2024. Alternatively: Hexadecanoyl-[acp] + NADP+ <=> trans-Hexadec-2-enoyl-[acp] + NADPH + H+ (R04970, EC 1.3.1.10). Catalysed by enoyl-[acyl-carrier protein] reductase I: Tery_2024.

Fatty acid biosynthesis, initiation (module M00082, partly present)
(1) Acetyl-CoA <=> Malonyl-CoA. ATP + Acetyl-CoA + HCO3- <=> ADP + Orthophosphate + Malonyl-CoA (R00742, EC 6.4.1.2). Catalysed by acetyl-CoA carboxylase, biotin carboxylase subunit: Tery_3707; acetyl-CoA carboxylase carboxyl transferase subunit alpha: Tery_0968; acetyl-CoA carboxylase carboxyl transferase subunit beta: Tery_2684; acetyl-CoA carboxylase biotin carboxyl carrier protein: Tery_1314.
(2) Malonyl-CoA => Malonyl-[acyl-carrier protein]. Reaction R01626. No gene is listed for this step.
(3) From the substrate of step 1: Acetyl-CoA => Acetyl-[acyl-carrier protein]. Reaction R01624. No gene is listed for this step.
(4) Acetyl-[acyl-carrier protein] + Malonyl-[acyl-carrier protein] => Acetoacetyl-[acp]. Reaction R04355 (Tery_0451, Tery_0510), as in step 1 of module M00083.
- Alternative to steps 3-4: Acetyl-CoA + Malonyl-[acyl-carrier protein] => Acetoacetyl-[acp]. Acetyl-CoA + Malonyl-[acyl-carrier protein] <=> Acetoacetyl-[acp] + CoA + CO2 (R10707, EC 2.3.1.180). Catalysed by 3-oxoacyl-[acyl-carrier-protein] synthase III: Tery_1817.

Further reactions
- Hexadecanoic acid => Palmitoyl-CoA. ATP + Hexadecanoic acid + CoA <=> AMP + Palmitoyl-CoA + Diphosphate (R01280, EC 6.2.1.3). Catalysed by long-chain-fatty-acid---CoA ligase: Tery_1829.
- Acyl-[acyl-carrier protein] + Malonyl-[acyl-carrier protein] => 3-Oxoacyl-[acyl-carrier protein]. Acyl-[acyl-carrier protein] + Malonyl-[acyl-carrier protein] <=> 3-Oxoacyl-[acyl-carrier protein] + CO2 + Acyl-carrier protein (R02768, EC 2.3.1.179). Catalysed by 3-oxoacyl-[acyl-carrier-protein] synthase II: Tery_0451, Tery_0510.
- 3-Oxoacyl-[acyl-carrier protein] <=> (3R)-3-Hydroxyacyl-[acyl-carrier protein]. (3R)-3-Hydroxyacyl-[acyl-carrier protein] + NADP+ <=> 3-Oxoacyl-[acyl-carrier protein] + NADPH + H+ (R02767, EC 1.1.1.100). Catalysed by 3-oxoacyl-[acyl-carrier protein] reductase: Tery_3438, Tery_0696, Tery_4543.
- (3R)-3-Hydroxyacyl-[acyl-carrier protein] <=> trans-2,3-Dehydroacyl-[acyl-carrier protein]. (3R)-3-Hydroxyacyl-[acyl-carrier protein] <=> trans-2,3-Dehydroacyl-[acyl-carrier protein] + H2O (R10208, EC 4.2.1.59). Catalysed by 3-hydroxyacyl-[acyl-carrier-protein] dehydratase: Tery_3319.
- trans-2,3-Dehydroacyl-[acyl-carrier protein] <=> Acyl-[acyl-carrier protein]. Acyl-[acyl-carrier protein] + NAD+ <=> trans-2,3-Dehydroacyl-[acyl-carrier protein] + NADH + H+ (R01403, EC 1.3.1.9). Catalysed by enoyl-[acyl-carrier protein] reductase I: Tery_2024.
- trans-2,3-Dehydroacyl-[acyl-carrier protein] <=> Acyl-[acyl-carrier protein]. Acyl-[acyl-carrier protein] + NADP+ <=> trans-2,3-Dehydroacyl-[acyl-carrier protein] + NADPH + H+ (R01404, EC 1.3.1.10). Catalysed by enoyl-[acyl-carrier protein] reductase I: Tery_2024.
- Hexadecanoyl-[acp] + Malonyl-[acyl-carrier protein] => 3-Oxostearoyl-[acp]. Hexadecanoyl-[acp] + Malonyl-[acyl-carrier protein] <=> 3-Oxostearoyl-[acp] + Acyl-carrier protein + CO2 (R07762, EC 2.3.1.179). Catalysed by 3-oxoacyl-[acyl-carrier-protein] synthase II: Tery_0451, Tery_0510.
- 3-Oxostearoyl-[acp] <=> (3R)-3-Hydroxyoctadecanoyl-[acyl-carrier protein]. 3-Oxostearoyl-[acp] + NADPH + H+ <=> (3R)-3-Hydroxyoctadecanoyl-[acyl-carrier protein] + NADP+ (R07763, EC 1.1.1.100). Catalysed by 3-oxoacyl-[acyl-carrier protein] reductase: Tery_3438, Tery_0696, Tery_4543.
- (3R)-3-Hydroxyoctadecanoyl-[acyl-carrier protein] <=> (2E)-Octadecenoyl-[acp]. (3R)-3-Hydroxyoctadecanoyl-[acyl-carrier protein] <=> (2E)-Octadecenoyl-[acp] + H2O (R07764, EC 2.3.1.-, 4.2.1.-). Catalysed by 3-hydroxyacyl-[acyl-carrier-protein] dehydratase: Tery_3319.
- (2E)-Octadecenoyl-[acp] <=> Octadecanoyl-[acyl-carrier protein]. (2E)-Octadecenoyl-[acp] + NADH + H+ <=> Octadecanoyl-[acyl-carrier protein] + NAD+ (R07765, EC 1.3.1.9). Catalysed by enoyl-[acyl-carrier protein] reductase I: Tery_2024.
- Long-chain fatty acid => Long-chain acyl-CoA. ATP + Long-chain fatty acid + CoA <=> AMP + Diphosphate + Long-chain acyl-CoA (R00390, EC 6.2.1.3). Catalysed by long-chain-fatty-acid---CoA ligase: Tery_1829.

Other genes on the map
- Tery_0452: acyl carrier protein [K02078]

Modules complete in this genome
- beta-Oxidation, acyl-CoA synthesis (M00086)
- Fatty acid biosynthesis, elongation (M00083)
